FAD biosynthesis in Thermohalobaculum xanthum

Class: Cofactor biosynthesis. Proteins placed by automatic annotation (unreviewed entries).

Sub-pathway: FAD from FMN
Step 1 of 1: FAD synthase (EC 2.7.7.2); riboflavin kinase (EC 2.7.1.26). Genes: H0I76_12130 (A0A8J7M835)
  FMN + ATP + H(+) = FAD + diphosphate [RHEA:17237]
  riboflavin + ATP = FMN + ADP + H(+) [RHEA:14357]
